# Tryptophan metabolism - Natronomonas moolapensis
KEGG pathway nmo00380
Organism: Natronomonas moolapensis (Prokaryotes > Archaea > Methanobacteriota > Natronomonas)
Projected from a reference pathway through KEGG orthologs, so not all of it need apply to this organism.
Class: Metabolism > Amino acid metabolism

## Reactions
- 3-Hydroxyanthranilate => Cinnavalininate. 2 3-Hydroxyanthranilate + 4 Oxygen <=> Cinnavalininate + 2 Superoxide + 2 Hydrogen peroxide + 2 H+ (R02670, EC 1.11.1.21). Catalysed by catalase-peroxidase: katG (Nmlp_3301).
- Indole-3-acetaldehyde => Indole-3-acetate. Indole-3-acetaldehyde + NAD+ + H2O <=> Indole-3-acetate + NADH + H+ (R02678, EC 1.2.1.3). Catalysed by aldehyde dehydrogenase (NAD+): aldH3 (Nmlp_1730).
- (Indol-3-yl)acetamide => Indole-3-acetate. (Indol-3-yl)acetamide + H2O <=> Indole-3-acetate + Ammonia (R03096, EC 3.5.1.4). Catalysed by amidase: Nmlp_1360.
- 3-Indoleacetonitrile => Indole-3-acetate. 3-Indoleacetonitrile + 2 H2O <=> Indole-3-acetate + Ammonia (R03093, EC 3.5.5.1). Catalysed by nitrilase: nitB (Nmlp_1441).
- 2-Oxoadipate => Glutaryl-CoA. 2-Oxoadipate + CoA + NAD+ <=> Glutaryl-CoA + CO2 + NADH + H+ (R01933, EC 1.2.1.-). Catalysed by dihydrolipoyl dehydrogenase: lpdA1 (Nmlp_2291).
- Acetoacetyl-CoA => Acetyl-CoA. 2 Acetyl-CoA <=> CoA + Acetoacetyl-CoA (R00238, EC 2.3.1.9). Catalysed by acetyl-CoA C-acetyltransferase: acaB1 (Nmlp_2716), acaB3 (Nmlp_3125), acaB2 (Nmlp_3314).
- 5-Hydroxyindoleacetaldehyde => 5-Hydroxyindoleacetate. 5-Hydroxyindoleacetaldehyde + NAD+ + H2O <=> 5-Hydroxyindoleacetate + H+ + NADH (R04903, EC 1.2.1.3). Catalysed by aldehyde dehydrogenase (NAD+): aldH3.
